Organism: Pararobbsia silviterrae. Proteins placed by automatic annotation (unreviewed entries).

Member: phenylacetate--CoA ligase (EC 6.2.1.30). Genes: paaF (D7S86_11730, A0A494Y5M5)
  2-phenylacetate + ATP + CoA = phenylacetyl-CoA + AMP + diphosphate [RHEA:20956]

Pathway: phenylacetate degradation (aromatic compound metabolism) in Pararobbsia silviterrae.
